Phosphatidylcholine biosynthesis in Cervus elaphus hippelaphus

Class: Phospholipid metabolism. Proteins placed by automatic annotation (unreviewed entries).

Sub-pathway: phosphatidylcholine from phosphocholine
Step 1 of 2: choline-phosphate cytidylyltransferase (EC 2.7.7.15). Genes: Celaphus_00012651 (A0A212CJH2)
  phosphocholine + CTP + H(+) = CDP-choline + diphosphate [RHEA:18997]
